Organism: Marinobacter nanhaiticus D15-8W. Proteins placed by automatic annotation (unreviewed entries).

Member: apolipoprotein N-acyltransferase (EC 2.3.1.269). Genes: lnt (J057_02700, N6W218), lnt (J057_18110, N6WP63)
  N-terminal S-1,2-diacyl-sn-glyceryl-L-cysteinyl-[lipoprotein] + a glycerophospholipid = N-acyl-S-1,2-diacyl-sn-glyceryl-L-cysteinyl-[lipoprotein] + a 2-acyl-sn-glycero-3-phospholipid + H(+) [RHEA:48228]

Pathway: lipoprotein biosynthesis (N-acyl transfer) (protein modification) in Marinobacter nanhaiticus D15-8W.
